Beta oxidation of phytanic acid (peroxisomal) in Esox lucius
Subsystem of 8010 (GEMsforTrophicLevels), a genome-scale metabolic model of Esox lucius. It holds 16 reactions and 21 genes.

1. HMR_3484, EC 1.14.11.18
   AKG + O2 + phytanoyl-CoA → 2-hydroxyphytanoyl-CoA + CO2 + succinate  (peroxisome)
   Genes: phyh
   Evidence: PMID 8954107, 16186124, 11555634

2. HMR_3486, EC 4.1.-.-
   2-hydroxyphytanoyl-CoA → 2(S)-pristanal + formyl-CoA  (peroxisome)
   Genes: hacl1
   Evidence: PMID 10468558, 9166898

3. HMR_3488, EC 1.14.11.18
   2(S)-pristanal + H2O + NAD+ → (2R,6S,10S)-pristanate + 2 H+ + NADH  (peroxisome)
   Genes: phyh
   Evidence: PMID 9662422, 11356164

4. HMR_3489, EC 6.2.1.3
   (2R,6S,10S)-pristanate + ATP + CoA ⇌ (2S)-pristanoyl-CoA + AMP + PPi  (peroxisome)
   Genes: acsl1a or acsbg1 or acsl4a or acsl5 or acsl3b or acsl4b or LOC105026746 or acsbg2 or LOC109614640 or acot20
   Evidence: PMID 11356164

5. HMR_3498, EC 1.3.3.6
   (2S)-pristanoyl-CoA + O2 → H2O2 + trans-2,3-dehydropristanoyl-CoA  (peroxisome)
   Genes: acox1 or acox3
   Evidence: PMID 11356164, 9271077, 8387517, 8943006, 15599942

6. HMR_3501, EC 4.2.1.17
   H2O + trans-2,3-dehydropristanoyl-CoA → 3-hydroxypristanoyl-CoA  (peroxisome)
   Genes: hadhab and eci2 and ehhadh and eci1
   Evidence: PMID 11060359, 16385454, 8902629, 9089413

7. HMR_3503, EC 1.1.1.35, 1.1.1.211
   3-hydroxypristanoyl-CoA + NAD+ → 3-ketopristanoyl-CoA + H+ + NADH  (peroxisome)
   Genes: acaa1 and ehhadh and hsd17b4
   Evidence: PMID 11060359, 16385454, 8902629, 9089413

8. 4, 8, 12-Trimethyltridecanoyl Coenzyme A:Propanoyl Coenzyme A C2-4, 8, 12-Trimethyltridecanoyltransferase (HMR_3505), EC 2.3.1.154
   3-ketopristanoyl-CoA + CoA → 4,8,12-trimethyltridecanoyl-CoA + propanoyl-CoA  (peroxisome)
   Genes: acaa1 and myo5b
   Evidence: PMID 10706581, 16685654

9. HMR_3506, EC 1.3.3.6
   4,8,12-trimethyltridecanoyl-CoA + O2 → (4R,8R,12R)-trimethyl-(2E)-tridecenoyl-CoA + H2O2  (peroxisome)
   Genes: acox1 or acox3
   Evidence: PMID 11356164, 9271077, 9469587

10. HMR_3508, EC 4.2.1.17
   (4R,8R,12R)-trimethyl-(2E)-tridecenoyl-CoA + H2O → 3(R)-hydroxy-(4R,8R,12R)-trimethyl-tridecanoyl-CoA  (peroxisome)
   Genes: hadhab and eci2 and ehhadh and eci1
   Evidence: PMID 11060359

11. HMR_3509, EC 1.1.1.35, 1.1.1.211
   3(R)-hydroxy-(4R,8R,12R)-trimethyl-tridecanoyl-CoA + NAD+ → 3-oxo-(4R,8R,12R)-trimethyl-tridecanoyl-CoA + H+ + NADH  (peroxisome)
   Genes: acaa1 and ehhadh and hsd17b4
   Evidence: PMID 11060359

12. HMR_3510, EC 2.3.1.16
   3-oxo-(4R,8R,12R)-trimethyl-tridecanoyl-CoA + CoA → (2R,6R,10R)-trimethyl-hendecanoyl-CoA + acetyl-CoA  (peroxisome)
   Genes: acaa1 and myo5b
   Evidence: PMID 11060359

13. HMR_3512, EC 1.3.3.6
   (2S,6R,10R)-trimethyl-hendecanoyl-CoA + O2 → (2S,6R,10R)-trimethyl-(2E)-hendecenoyl-CoA + H2O2  (peroxisome)
   Genes: acox1 or acox3
   Evidence: PMID 11356164, 9271077

14. HMR_3513, EC 4.2.1.17
   (2S,6R,10R)-trimethyl-(2E)-hendecenoyl-CoA + H2O → 3(R)-hydroxy-(2S,6R,10)-trimethyl-hendecanoyl-CoA  (peroxisome)
   Genes: hadhab and eci2 and ehhadh and eci1
   Evidence: PMID 11060359

15. HMR_3514, EC 1.1.1.35, 1.1.1.211
   3(R)-hydroxy-(2S,6R,10)-trimethyl-hendecanoyl-CoA + NAD+ → 3-oxo-(2S,6R,10R)-trimethyl-hendecanoyl-CoA + H+ + NADH  (peroxisome)
   Genes: acaa1 and ehhadh and hsd17b4
   Evidence: PMID 11060359

16. HMR_3515, EC 2.3.1.154
   3-oxo-(2S,6R,10R)-trimethyl-hendecanoyl-CoA + CoA → 4(R),8-dimethyl-nonanoyl-CoA + propanoyl-CoA  (peroxisome)
   Genes: acaa1 and myo5b
   Evidence: PMID 11060359